AGORA2 Bifidobacterium dentium Bd1: NAD metabolism
Organism: Bifidobacterium dentium Bd1
13 reactions and 18 genes.

- ATP + NAD+ -> ADP + H+ + NADP+ in the cytosol. NAD Kinase (EC 2.7.1.23), encoded by WP_003839910.1 or BDP_RS06205. Rhea 18632; KEGG R00104; MetaNetX MNXR101882.
- dTTP + NAD+ -> dTDP + H+ + NADP+ in the cytosol. NAD kinase (dTTP) (EC 2.7.1.23), encoded by WP_003839910.1 or BDP_RS06205. MetaNetX MNXR94325.
- ATP + H+ + NMN -> NAD+ + Diphosphate in the cytosol. nicotinamide-nucleotide adenylyltransferase (EC 2.7.7.1, 2.7.7.18), encoded by WP_003837542.1 or BDP_RS06125. Rhea 21363; KEGG R00137; MetaNetX MNXR95841.
- ADP + H+ + NMN -> ATP + N-Ribosylnicotinamide in the cytosol. NMN phosphatase (EC 3.1.3.2), encoded by BDP_RS02275. MetaNetX MNXR4644.
- H2O + Nicotinamide -> Nicotinate + Ammonium in the cytosol. nicotinamidase (EC 3.5.1.19), encoded by WP_003840203.1 or BDP_RS05410. MetaNetX MNXR83458.
- H+ + Nicotinate + 5-Phospho-alpha-D-ribose 1-diphosphate -> Nicotinate D-ribonucleotide + Diphosphate in the cytosol. NAPRTase (EC 2.4.2.11), encoded by WP_003845120.1 or BDP_RS01585. MetaNetX MNXR101910.
- ATP + H+ + Nicotinate D-ribonucleotide -> Deamino-NAD+ + Diphosphate in the cytosol. Nicotinate-Nucleotide Adenylyltransferase (EC 2.7.7.1, 2.7.7.18), encoded by 401473.3.1196.peg. Rhea 22863; KEGG R03005; MetaNetX MNXR101978.
- ATP + Deamino-NAD+ + Ammonium -> AMP + H+ + NAD+ + Diphosphate in the cytosol. NAD synthase (nh3) (EC 6.3.1.5, 6.3.5.1), encoded by 401473.3.1307.peg. Rhea 21191; KEGG R00189; MetaNetX MNXR101897.
- ATP + Deamino-NAD+ + L-glutamine + H2O -> AMP + L-glutamate + H+ + NAD+ + Diphosphate in the cytosol. NAD Synthase (Glutamine-Hydrolysing) (EC 6.3.5.1), encoded by BDP_RS06705 or WP_003836859.1. Rhea 24387; KEGG R00257; MetaNetX MNXR97678.
- 5,6-Dimethylbenzimidazole + Nicotinate D-ribonucleotide -> N1-(5-Phospho-alpha-D-ribosyl)-5,6-dimethylbenzimidazole + H+ + Nicotinate in the cytosol. Nicotinate-nucleotide dimethylbenzimidazole phosphoribosyltransferase (EC 2.4.2.21), no gene assigned. MetaNetX MNXR3837.
- H2O + Nicotinate D-ribonucleotide -> Nicotinate D-ribonucleoside + phosphate in the cytosol. Nicotinate D-Ribonucleotide Phosphohydrolase (EC 3.1.3.-, 3.1.3.5), encoded by WP_033489015.1. Rhea 30938; KEGG R03346; MetaNetX MNXR102027.
- NAD+ + NADPH <-> NADH + NADP+ in the cytosol. NAD(P) transhydrogenase (B-specific) (EC 1.6.1.1), encoded by (BDP_RS05085 or BDP_RS05080) or (WP_003840307.1 or BDP_RS05090). MetaNetX MNXR3771.
- 2 H+ [extracellular space] + NADH [cytosol] + NADP+ [cytosol] -> 2 H+ [cytosol] + NAD+ [cytosol] + NADPH [cytosol]. NAD(P) transhydrogenase (EC 1.6.1.1), encoded by (BDP_RS05090 or WP_003840307.1) and (BDP_RS05085 or BDP_RS05080). MetaNetX MNXR5035.